Pathway: Pyrimidine metabolism - Pseudomonas coronafaciens pv. oryzae
KEGG pathway pcof00240
Organism: Pseudomonas coronafaciens pv. oryzae (Prokaryotes > Bacteria > other Gammaproteobacteria > Pseudomonas)
Derived from the reference map by orthology, which does not show that the pathway is active here.
Class: Metabolism > Nucleotide metabolism

## Pyrimidine deoxyribonucleotide biosynthesis, UDP => dTTP (module M00938, complete in this genome)
Step 1: UDP => dUDP. dUDP + Thioredoxin disulfide + H2O <=> Thioredoxin + UDP (R02018, EC 1.17.4.1). Catalysed by ribonucleoside-diphosphate reductase alpha chain: POR16_06680; ribonucleoside-diphosphate reductase beta chain: POR16_06670.
Step 2: dUDP <=> dUTP. ATP + dUDP <=> ADP + dUTP (R02331, EC 2.7.4.6). Catalysed by nucleoside-diphosphate kinase: POR16_18015.
Step 3: dUTP => dUMP. dUTP + H2O <=> dUMP + Diphosphate (R02100, EC 3.6.1.23). Catalysed by dUTP diphosphatase: POR16_00150.
Step 4: dUMP => dTMP. dUMP + 5,10-Methylenetetrahydrofolate <=> Dihydrofolate + dTMP (R02101, EC 2.1.1.45). Catalysed by thymidylate synthase: POR16_23815.
Step 5: dTMP => dTDP. ATP + dTMP <=> ADP + dTDP (R02094, EC 2.7.4.9). Catalysed by dTMP kinase: POR16_16510.
Step 6: dTDP <=> dTTP. ATP + dTDP <=> ADP + dTTP (R02093, EC 2.7.4.6). Catalysed by nucleoside-diphosphate kinase: POR16_18015.

## Pyrimidine ribonucleotide biosynthesis, UMP => UDP/UTP,CDP/CTP (module M00052, complete in this genome)
Step 1: UMP <=> UDP. ATP + UMP <=> ADP + UDP (R00158, EC 2.7.4.22). Catalysed by uridylate kinase: pyrH (POR16_17505).
Step 2: UDP <=> UTP. ATP + UDP <=> ADP + UTP (R00156, EC 2.7.4.6). Catalysed by nucleoside-diphosphate kinase: POR16_18015.
Step 3: UTP => CTP. ATP + UTP + Ammonia <=> ADP + Orthophosphate + CTP (R00571, EC 6.3.4.2). Catalysed by CTP synthase: POR16_17425. Alternatively: ATP + UTP + L-Glutamine + H2O <=> ADP + Orthophosphate + CTP + L-Glutamate (R00573, EC 6.3.4.2). Catalysed by CTP synthase: POR16_17425.
Step 4: CTP <=> CDP. ATP + CDP <=> ADP + CTP (R00570, EC 2.7.4.6). Catalysed by nucleoside-diphosphate kinase: POR16_18015.

## Deoxyribonucleotide biosynthesis, ADP/GDP/CDP/UDP => dATP/dGTP/dCTP/dUTP (module M00053, complete in this genome)
Step 1: ADP => dADP. dADP + Thioredoxin disulfide + H2O <=> Thioredoxin + ADP (R02017, EC 1.17.4.1). Catalysed by ribonucleoside-diphosphate reductase alpha chain: POR16_06680; ribonucleoside-diphosphate reductase beta chain: POR16_06670.
Step 2: dADP => dATP. ATP + dADP <=> ADP + dATP (R01137, EC 2.7.4.6). Catalysed by nucleoside-diphosphate kinase: POR16_18015.
Step 3: New starting compound: GDP => dGDP. dGDP + Thioredoxin disulfide + H2O <=> GDP + Thioredoxin (R02019, EC 1.17.4.1). Catalysed by ribonucleoside-diphosphate reductase alpha chain: POR16_06680; ribonucleoside-diphosphate reductase beta chain: POR16_06670.
Step 4: dGDP => dGTP. ATP + dGDP <=> ADP + dGTP (R01857, EC 2.7.4.6). Catalysed by nucleoside-diphosphate kinase: POR16_18015.
Step 5: New starting compound: CDP => dCDP. dCDP + Thioredoxin disulfide + H2O <=> Thioredoxin + CDP (R02024, EC 1.17.4.1). Catalysed by ribonucleoside-diphosphate reductase alpha chain: POR16_06680; ribonucleoside-diphosphate reductase beta chain: POR16_06670.
Step 6: dCDP <=> dCTP. ATP + dCDP <=> ADP + dCTP (R02326, EC 2.7.4.6). Catalysed by nucleoside-diphosphate kinase: POR16_18015.
Step 7: New starting compound: UDP => dUDP. Reaction R02018 (POR16_06680, POR16_06670), as in step 1 of module M00938.
Step 8: dUDP <=> dUTP. Reaction R02331 (POR16_18015), as in step 2 of module M00938.

## De novo pyrimidine biosynthesis, glutamine (+ PRPP) => UMP (module M00051, partly present)
Step 1: L-Glutamine => Carbamoyl phosphate. 2 ATP + L-Glutamine + HCO3- + H2O <=> 2 ADP + Orthophosphate + L-Glutamate + Carbamoyl phosphate (R00575, EC 6.3.5.5). Catalysed by carbamoyl-phosphate synthase large subunit: carB (POR16_04395); carbamoyl-phosphate synthase small subunit: carA (POR16_04390).
Step 2: Carbamoyl phosphate => N-Carbamoyl-L-aspartate. Carbamoyl phosphate + L-Aspartate <=> Orthophosphate + N-Carbamoyl-L-aspartate (R01397, EC 2.1.3.2). Catalysed by aspartate carbamoyltransferase catalytic subunit: POR16_02100.
Step 3: N-Carbamoyl-L-aspartate <=> (S)-Dihydroorotate. (S)-Dihydroorotate + H2O <=> N-Carbamoyl-L-aspartate (R01993, EC 3.5.2.3). Catalysed by dihydroorotase: POR16_02095, pyrC (POR16_05860).
Step 4: (S)-Dihydroorotate <=> Orotate. (S)-Dihydroorotate + Quinone <=> Orotate + Hydroquinone (R01868, EC 1.3.5.2). Catalysed by dihydroorotate dehydrogenase: POR16_09655.
Step 5: Orotate + 5-Phospho-alpha-D-ribose 1-diphosphate <=> Orotidine 5'-phosphate. Orotidine 5'-phosphate + Diphosphate <=> Orotate + 5-Phospho-alpha-D-ribose 1-diphosphate (R01870, EC 2.4.2.10). Catalysed by orotate phosphoribosyltransferase: pyrE (POR16_00170).
Step 6: Orotidine 5'-phosphate => UMP. Orotidine 5'-phosphate <=> UMP + CO2 (R00965, EC 4.1.1.23). Catalysed by orotidine-5'-phosphate decarboxylase: pyrF (POR16_08330).

## Further reactions
  3-Ureidopropionate => beta-Alanine. 3-Ureidopropionate + H2O <=> beta-Alanine + CO2 + Ammonia (R00905, EC 3.5.1.6). Catalysed by beta-ureidopropionase / N-carbamoyl-L-amino-acid hydrolase: POR16_13700.
  (R)-3-Ureidoisobutyrate => (R)-3-Amino-2-methylpropanoate. (R)-3-Ureidoisobutyrate + H2O <=> (R)-3-Amino-2-methylpropanoate + CO2 + Ammonia (R04666, EC 3.5.1.6). Catalysed by beta-ureidopropionase / N-carbamoyl-L-amino-acid hydrolase: POR16_13700.
  3-Oxopropanoate => 3-Hydroxypropanoate. 3-Hydroxypropanoate + NADP+ <=> 3-Oxopropanoate + NADPH + H+ (R09289, EC 1.1.1.-). Catalysed by 3-hydroxy acid dehydrogenase / malonic semialdehyde reductase: POR16_02730.
  Uracil => UMP. UMP + Diphosphate <=> Uracil + 5-Phospho-alpha-D-ribose 1-diphosphate (R00966, EC 2.4.2.9). Catalysed by uracil phosphoribosyltransferase: upp (POR16_19375); pyrimidine operon attenuation protein / uracil phosphoribosyltransferase: pyrR (POR16_02105).
  UMP => Uridine. UMP + H2O <=> Uridine + Orthophosphate (R00963, EC 3.1.3.5). Catalysed by 5'-nucleotidase: POR16_09495; 5'/3'-nucleotidase: surE (POR16_17375), surE (POR16_25435).
  UMP => Uracil. UMP + H2O <=> Uracil + D-Ribose 5-phosphate (R12955, EC 3.2.2.10). Catalysed by pyrimidine/purine-5'-nucleotide nucleosidase: POR16_07805.
  Uridine <=> Uracil. Uridine + Orthophosphate <=> Uracil + alpha-D-Ribose 1-phosphate (R01876, EC 2.4.2.2). Catalysed by purine/pyrimidine-nucleoside phosphorylase: POR16_08305.
  dUMP => dUDP. ATP + dUMP <=> ADP + dUDP (R02098, EC 2.7.4.9). Catalysed by dTMP kinase: POR16_16510.
  dUMP => Deoxyuridine. dUMP + H2O <=> Deoxyuridine + Orthophosphate (R02102, EC 3.1.3.5). Catalysed by 5'-nucleotidase: POR16_09495; 5'/3'-nucleotidase: surE.
  dTMP => Thymidine. dTMP + H2O <=> Thymidine + Orthophosphate (R01569, EC 3.1.3.5). Catalysed by 5'-nucleotidase: POR16_09495; 5'/3'-nucleotidase: surE.
  dTMP => Thymine. dTMP + H2O <=> Thymine + 2-Deoxy-D-ribose 1-phosphate (R12956, EC 3.2.2.10). Catalysed by pyrimidine/purine-5'-nucleotide nucleosidase: POR16_07805.
  Thymidine <=> Thymine + 2-Deoxy-D-ribose 1-phosphate. Thymidine + Orthophosphate <=> Thymine + 2-Deoxy-D-ribose 1-phosphate (R01570, EC 2.4.2.2). Catalysed by purine/pyrimidine-nucleoside phosphorylase: POR16_08305.
  dTTP => dTMP. dTTP + H2O <=> dTMP + Diphosphate (R11323, EC 3.6.1.9, 3.6.1.-). Catalysed by nucleoside triphosphate diphosphatase: mazG (POR16_06800); nucleoside triphosphate pyrophosphatase: POR16_04560.
  UTP => UMP. UTP + H2O <=> UMP + Diphosphate (R00662, EC 3.6.1.9, 3.6.1.-). Catalysed by nucleoside triphosphate diphosphatase: mazG; nucleoside triphosphate pyrophosphatase: POR16_04560; UTP pyrophosphatase: POR16_02235.
  CTP => CMP. CTP + H2O <=> CMP + Diphosphate (R00515, EC 3.6.1.9, 3.6.1.-). Catalysed by nucleoside triphosphate diphosphatase: mazG; nucleoside triphosphate pyrophosphatase: POR16_04560.
  CMP => Cytosine. CMP + H2O <=> Cytosine + D-Ribose 5-phosphate (R00510, EC 3.2.2.10). Catalysed by pyrimidine/purine-5'-nucleotide nucleosidase: POR16_07805.
  Cytosine => Uracil. Cytosine + H2O <=> Uracil + Ammonia (R00974, EC 3.5.4.1). Catalysed by cytosine/creatinine deaminase: POR16_06420.
  Cytosine <=> Cytidine. Cytidine + Orthophosphate <=> Cytosine + alpha-D-Ribose 1-phosphate (R02296, EC 2.4.2.2). Catalysed by purine/pyrimidine-nucleoside phosphorylase: POR16_08305.
  CMP => Cytidine. CMP + H2O <=> Cytidine + Orthophosphate (R00511, EC 3.1.3.5). Catalysed by 5'-nucleotidase: POR16_09495; 5'/3'-nucleotidase: surE.
  CMP <=> CDP. ATP + CMP <=> ADP + CDP (R00512, EC 2.7.4.25). Catalysed by CMP/dCMP kinase: POR16_07070.
  dCMP => Deoxycytidine. dCMP + H2O <=> Deoxycytidine + Orthophosphate (R01664, EC 3.1.3.5). Catalysed by 5'-nucleotidase: POR16_09495; 5'/3'-nucleotidase: surE.
  dCMP <=> dCDP. ATP + dCMP <=> ADP + dCDP (R01665, EC 2.7.4.25). Catalysed by CMP/dCMP kinase: POR16_07070.
  2'-Deoxy-5-hydroxymethylcytidine-5'-diphosphate => 2'-Deoxy-5-hydroxymethylcytidine-5'-triphosphate. 2'-Deoxy-5-hydroxymethylcytidine-5'-diphosphate + ATP <=> 2'-Deoxy-5-hydroxymethylcytidine-5'-triphosphate + ADP (R00139, EC 2.7.4.6). Catalysed by nucleoside-diphosphate kinase: POR16_18015.
  dCTP => dUTP. dCTP + H2O <=> dUTP + Ammonia (R02325, EC 3.5.4.13). Catalysed by dCTP deaminase: POR16_05915.
  5-Methylcytosine => Thymine. 5-Methylcytosine + H2O <=> Thymine + Ammonia (R01411, EC 3.5.4.1). Catalysed by cytosine/creatinine deaminase: POR16_06420.
  3'-UMP => Uridine. 3'-UMP + H2O <=> Uridine + Orthophosphate (R01877, EC 3.1.3.6). Catalysed by 5'/3'-nucleotidase: surE.
  3'-CMP => Cytidine. 3'-CMP + H2O <=> Cytidine + Orthophosphate (R02370, EC 3.1.3.6). Catalysed by 5'/3'-nucleotidase: surE.

## Modules complete in this genome
  Pyrimidine ribonucleotide biosynthesis, UMP => UDP/UTP,CDP/CTP (M00052)
  Deoxyribonucleotide biosynthesis, ADP/GDP/CDP/UDP => dATP/dGTP/dCTP/dUTP (M00053)
  Pyrimidine deoxyribonucleotide biosynthesis, UDP => dTTP (M00938)
